Pathway: Sulfur relay system - Cytobacillus pseudoceanisediminis
KEGG pathway cpss04122
Organism: Cytobacillus pseudoceanisediminis (Prokaryotes > Bacteria > Bacilli > Cytobacillus)
Projected from a reference pathway through KEGG orthologs, so not all of it need apply to this organism.
Only part of this genome's gene assignments is listed here.
Class: Genetic Information Processing > Folding, sorting and degradation

[Genes]
mnmA (M5V91_27940): tRNA-uridine 2-sulfurtransferase [K00566; EC 2.8.1.13]
thiI (M5V91_26970): tRNA uracil 4-sulfurtransferase [K03151; EC 2.8.1.4]
thiS (M5V91_19490): sulfur carrier protein [K03154]
moaD (M5V91_22940): sulfur-carrier protein [K03636]
M5V91_27040: molybdenum cofactor biosynthesis protein MoaB [K03638; EC 2.7.7.75]
M5V91_01820: DUF2249 domain-containing protein [K04085; EC 2.8.1.-]
